Ostreococcus lucimarinus virus 1

Carbohydrate-active enzymes of this genome, by CAZy family (locus or protein name [GenBank protein]).
Taxonomy ID: 880162
Lineage: Viruses; Varidnaviria; Bamfordvirae; Nucleocytoviricota; Megaviricetes; Algavirales; Phycodnaviridae; Prasinovirus; unclassified Prasinovirus
GlycosylTransferases (GT) in 7 proteins; Carbohydrate-Binding Modules (CBM) in 1 proteins

GT2
  OlV1_040 [ADQ91417.1]
GT4
  OlV1_017c (fragment) [ADQ91394.1]
  OlV1_026c [ADQ91403.1]
  OlV1_227c (fragment) [ADQ91603.1]
  OlV1_228c (fragment) [ADQ91604.1]
GTnc
  OlV1_172c [ADQ91548.1]
  OlV1_gene78 [QBP06530.1]
CBM47
  OlV1_137c [ADQ91514.1]